# L-Alanine Metabolism (SMP0511034)

Organism: Xanthomonas campestris
Category: Metabolite Pathway / Metabolic
Propagated by homology from SMP0000810

## Description
L-alanine is an essential component of proteins and peptidoglycan. The latter also contains about three molecules of D-alanine for every L-alanine. Only about 10 percent of the total alanine synthesized flows into peptidoglycan.There are at least 3 ways to begin the biosynthesis of alanine. The first method for alanine biosynthesis begins with L-cysteine produced from L-cysteine biosynthesis pathway. L-cysteine reacts with an [L-cysteine desulfurase] L-cysteine persulfide through a cysteine desulfurase resulting in a release of [L-cysteine desulfurase] l-cysteine persulfide and L-alanine. The second method starts with pyruvic acid reacting with L-glutamic acid through a glutamate-pyruvate aminotransferase resulting in a oxoglutaric acid and L-alanine. The third method starts with L-glutamic acid interacting with Alpha-ketoisovaleric acid through a valine transaminase resulting in an oxoglutaric acid and L-valine. L-valine reacts with pyruvic acid through a valine-pyruvate aminotransferase resulting Alpha-ketoisovaleric acid and L-alanine. This first step of the pathway, which can be catalyzed by either of two racemases (biosynthetic or catabolic), also serves an essential role in biosynthesis because its product, D-alanine, is an essential component of cell wall peptidoglycan (murein). D-alanine is metabolized by an ATP driven D-alanine ligase A and B resulting in D-alanyl-D-alanine. This product is incorporated into the peptidoglycan biosynthesis. L-alanine is metabolized with alanine racemase, either catabolic or metabolic resulting in a D-alanine. This compound reacts with water and a quinone through a D-amino acid dehydrogenase resulting in Pyruvic acid, hydroquinone and ammonium, thus entering the central metabolism and thereby can serve as a total source of carbon and energy. The role of the dadX racemase is degradative and dadX racemase can be induced by alanine and is subject to catabolite repression.

## Compounds and other labels in the diagram
Adenosine diphosphate; Adenosine triphosphate; Ammonium; an [L-cysteine desulfurase] L-cysteine persulfide; D-Alanine; D-Alanyl-D-alanine; Hydroquinone; L-Alanine; L-Cysteine;  L-Glutamate; L-Glutamic acid; L-Valine; Oxoglutaric acid; Phosphate; Pyruvic acid; Quinone; Water; α-Ketoisovaleric acid